PpGpp biosynthesis in Gordonibacter pamelaeae

Class: Purine metabolism. Proteins placed by automatic annotation (unreviewed entries).

Sub-pathway: ppGpp from GTP
Step 1 of 2: GTP diphosphokinase (EC 2.7.6.5). Genes: C1877_08775 (A0A369M080)
  GTP + ATP = guanosine 3'-diphosphate 5'-triphosphate + AMP [RHEA:22088]
